Citric Acid Cycle in Sphaerochaeta coccoides DSM 17374
Subsystem of EMBL GEMs Sphaerochaeta coccoides DSM 17374, a genome-scale metabolic model of Sphaerochaeta coccoides DSM 17374. It holds 5 reactions and 10 genes.
The model file names no subsystems; reactions are grouped by the subsystem or pathway that their identifiers have in BiGG, VMH, KEGG or MetaCyc, so a group may be only a fragment of its pathway.

reaction | equation | compartment | EC | gene rule | PMID
CITL: Citrate lyase | Citrate => Acetate + Oxaloacetate | cytosol | 4.1.3.6 | WP_013740339.1 and WP_013740340.1 and WP_013740341.1 | -
MDH: Malate dehydrogenase | L-Malate + NAD+ <=> H+ + NADH + Oxaloacetate | cytosol | 1.1.1.37 | WP_013739741.1 or WP_013740151.1 or WP_013740234.1 | -
FUM: Fumarase | Fumarate + H2O <=> L-Malate | cytosol | 4.2.1.2 | WP_013740041.1 and WP_013740042.1 | -
SUCD1: Succinate dehydrogenase | FADH2 + Fumarate => FAD + Succinate | cytosol | 1.3.5.1 | WP_013740168.1 or WP_013740170.1 | -
SUCOAS: Succinyl-CoA synthetase (ADP-forming) | ATP + CoA + Succinate <=> ADP + Phosphate + Succinyl-CoA | cytosol | 6.2.1.5 | - | -

Genes: WP_013740339.1, WP_013740340.1, WP_013740341.1, WP_013740041.1, WP_013740042.1, WP_013739741.1, WP_013740151.1, WP_013740234.1, WP_013740168.1, WP_013740170.1